Organism: Chlorobaculum thiosulfatiphilum. Proteins placed by automatic annotation (unreviewed entries).

Sub-pathway: 2-amino-4-hydroxy-6-hydroxymethyl-7,8-dihydropteridine diphosphate from 7,8-dihydroneopterin triphosphate
Step 3 of 4: dihydroneopterin aldolase (EC 4.1.2.25). Genes: folB (FGF66_01465, A0A5C4S980)
  7,8-dihydroneopterin = 6-hydroxymethyl-7,8-dihydropterin + glycolaldehyde [RHEA:10540]

Sub-pathway: 7,8-dihydrofolate from 2-amino-4-hydroxy-6-hydroxymethyl-7,8-dihydropteridine diphosphate and 4-aminobenzoate
Step 1 of 2: dihydropteroate synthase (EC 2.5.1.15). Genes: folP (FGF66_10855, A0A5C4S2S2)
  (7,8-dihydropterin-6-yl)methyl diphosphate + 4-aminobenzoate = 7,8-dihydropteroate + diphosphate [RHEA:19949]

Not placed at a step:
Other members. Genes: folK (FGF66_01470, A0A5C4S9S8)

Pathway: tetrahydrofolate biosynthesis (cofactor biosynthesis) in Chlorobaculum thiosulfatiphilum.
